A KEGG organism pathway
Organism: Kryptolebias marmoratus (mangrove rivulus) (Eukaryotes > Animals > Fishes > other Teleostei)
Projected from a reference pathway through KEGG orthologs, so not all of it need apply to this organism.

[Interactions and regulation (reference wiring, genes placed by orthology)]
  egfra/108250946 [EGFR] activates grb2b.
  sos2/108250452 [SOS] binds grb2b.
  kras/zgc:55558 binds grb2b.
  kras/zgc:55558 activates braf.
  braf phosphorylates map2k1.
  map2k1 phosphorylates mapk3/mapk1.
  mapk3/mapk1 phosphorylates ets1/etsrp.
  mapk3/mapk1 inhibits etv7/etv6.

[Genes]
  spire1b (108234180): spire [K02098]
  spire1a (108241294): spire [K02098]
  spire2 (108246569): spire [K02098]
  piwil2 (108234903): aubergine [K02156]
  piwil1 (108247302): aubergine [K02156]
  108245256: formin 2 [K02184]
  notch1a (108231024): Notch 1 [K02599]
  108233732: Notch 1 [K02599]
  108234753: cytoplasmic polyadenylation element-binding protein 1 isoform X1 [K02602]
  cpeb4b (108238957): cytoplasmic polyadenylation element-binding protein 4 isoform X1 [K02602]
  cpeb2 (108240206): cytoplasmic polyadenylation element-binding protein 2 isoform X1 [K02602]
  108245823: cytoplasmic polyadenylation element-binding protein 4-like isoform X1 [K02602]
  cpeb3 (108247180): cytoplasmic polyadenylation element-binding protein 3 isoform X2 [K02602]
  ets1 (108238191): protein C-ets-1 isoform X1 [K02678]
  etsrp (108249856): ETS1-related protein [K02678]
  sos2 (108233978): son of sevenless [K03099]
  108250452: son of sevenless [K03099]
  etv7 (108235135): transcription factor ETV7 [K03211]
  etv6 (108248570): transcription factor ETV6 [K03211]
  egfra (108241698): epidermal growth factor receptor [K04361; EC 2.7.10.1]
  108250946: melanoma receptor tyrosine-protein kinase [K04361; EC 2.7.10.1]
  grb2b (108236256): growth factor receptor-bound protein 2 [K04364]
  braf (108241884): serine/threonine-protein kinase B-raf [K04365; EC 2.7.11.1]
  map2k1 (108230045): dual specificity mitogen-activated protein kinase kinase 1 [K04368; EC 2.7.12.2]
  mapk3 (108242980): mitogen-activated protein kinase 3 [K04371; EC 2.7.11.24]
  mapk1 (108244549): mitogen-activated protein kinase 1 [K04371; EC 2.7.11.24]
  kras (108239964): GTPase KRas isoform X1 [K07827]
  zgc:55558 (108243005): zgc:55558 [K07827]
  notch2 (108230740): Notch 2 [K20994]
  notch3 (108243718): Notch 3 [K20995]

Name of this pathway: Dorso-ventral axis formation - Kryptolebias marmoratus (mangrove rivulus)
KEGG pathway kmr04320
Class: Organismal Systems > Development and regeneration
